Isopentenyl diphosphate biosynthesis via DXP pathway in Gordonia bronchialis DSM 43247

Class: Isoprenoid biosynthesis. Proteins placed by automatic annotation (unreviewed entries).

Sub-pathway: isopentenyl diphosphate from 1-deoxy-D-xylulose 5-phosphate
Step 1 of 6: 1-deoxy-D-xylulose-5-phosphate reductoisomerase (EC 1.1.1.267). Genes: dxr (Gbro_2117, D0LAQ3)
  2-C-methyl-D-erythritol 4-phosphate + NADP(+) = 1-deoxy-D-xylulose 5-phosphate + NADPH + H(+) [RHEA:13717]
Step 2 of 6: 2-C-methyl-D-erythritol 4-phosphate cytidylyltransferase (EC 2.7.7.60). Genes: ispD (Gbro_0971, D0L458)
  2-C-methyl-D-erythritol 4-phosphate + CTP + H(+) = 4-CDP-2-C-methyl-D-erythritol + diphosphate [RHEA:13429]
Step 3 of 6: 4-(cytidine 5'-diphospho)-2-C-methyl-D-erythritol kinase (EC 2.7.1.148). Genes: ispE (Gbro_1518, D0L708)
  4-CDP-2-C-methyl-D-erythritol + ATP = 4-CDP-2-C-methyl-D-erythritol 2-phosphate + ADP + H(+) [RHEA:18437]
Step 4 of 6: 2-C-methyl-D-erythritol 2,4-cyclodiphosphate synthase (EC 4.6.1.12). Genes: ispF (Gbro_0972, D0L459)
  4-CDP-2-C-methyl-D-erythritol 2-phosphate = 2-C-methyl-D-erythritol 2,4-cyclic diphosphate + CMP [RHEA:23864]
Step 5 of 6: (E)-4-hydroxy-3-methylbut-2-enyl-diphosphate synthase (flavodoxin) (EC 1.17.7.3). Genes: ispG (Gbro_2119, D0LBF4)
  (2E)-4-hydroxy-3-methylbut-2-enyl diphosphate + oxidized [flavodoxin] + H2O + 2 H(+) = 2-C-methyl-D-erythritol 2,4-cyclic diphosphate + reduced [flavodoxin] [RHEA:43604]
Step 6 of 6: 4-hydroxy-3-methylbut-2-enyl diphosphate reductase (EC 1.17.7.4). Genes: ispH (Gbro_1680, D0L7T7)
  isopentenyl diphosphate + 2 oxidized [2Fe-2S]-[ferredoxin] + H2O = (2E)-4-hydroxy-3-methylbut-2-enyl diphosphate + 2 reduced [2Fe-2S]-[ferredoxin] + 2 H(+) [RHEA:24488]
  dimethylallyl diphosphate + 2 oxidized [2Fe-2S]-[ferredoxin] + H2O = (2E)-4-hydroxy-3-methylbut-2-enyl diphosphate + 2 reduced [2Fe-2S]-[ferredoxin] + 2 H(+) [RHEA:24825]
